One subsystem of ecModel (Yeast-Species-GEMs, ec_Lachancea_fermentati_GEM), a genome-scale metabolic model of Lachancea fermentati: 24 reactions and 13 genes.

1. homocitrate synthase, EC 2.3.3.14
   2-oxoglutarate + acetyl-CoA + H2O → CoA + H+ + homocitrate  (nucleus)
   Genes: LYS21 or LYS20

2. homocitrate synthase, EC 2.3.3.14
   2-oxoglutarate + acetyl-CoA + H2O → CoA + H+ + homocitrate  (mitochondrion)
   Genes: LYS21 or LYS20

3. 2-methylcitrate dehydratase (No1)
   homocitrate [mitochondrion] + 0.00011111 prot_A0A1G4MJS0 [cytoplasm] → but-1-ene-1,2,4-tricarboxylic acid [mitochondrion] + H2O [mitochondrion]
   Genes: LYS4

4. homoacontinate hydratase (arm)
   but-1-ene-1,2,4-tricarboxylic acid + H2O → pmet_r_0542  (mitochondrion)
   Genes: ACO2 or LYS4

5. homoacontinate hydratase (No1)
   pmet_r_0542 [mitochondrion] + 0.00037037 prot_A0A1G4MGT4 [cytoplasm] → homoisocitrate [mitochondrion]
   Genes: ACO2

6. homoisocitrate dehydrogenase, EC 1.1.1.87
   homoisocitrate + NAD → 2-oxoadipic acid + CO2 + H+ + NADH  (mitochondrion)
   Genes: LYS12

7. homoacontinate hydratase (reversible) (arm)
   homoisocitrate → pmet_r_0542_REV  (mitochondrion)
   Genes: ACO2 or LYS4

8. homoacontinate hydratase (reversible) (No1)
   1.382e-10 prot_A0A1G4MGT4 [cytoplasm] + pmet_r_0542_REV [mitochondrion] → but-1-ene-1,2,4-tricarboxylic acid [mitochondrion] + H2O [mitochondrion]
   Genes: ACO2

9. 2-methylcitrate dehydratase (reversible) (No1)
   but-1-ene-1,2,4-tricarboxylic acid [mitochondrion] + H2O [mitochondrion] + 0.00011111 prot_A0A1G4MJS0 [cytoplasm] → homocitrate [mitochondrion]
   Genes: LYS4

10. homoacontinate hydratase (reversible) (No2)
   0.00011111 prot_A0A1G4MJS0 [cytoplasm] + pmet_r_0542_REV [mitochondrion] → but-1-ene-1,2,4-tricarboxylic acid [mitochondrion] + H2O [mitochondrion]
   Genes: LYS4

11. homoacontinate hydratase (No2)
   0.00011111 prot_A0A1G4MJS0 [cytoplasm] + pmet_r_0542 [mitochondrion] → homoisocitrate [mitochondrion]
   Genes: LYS4

12. aspartate kinase (No1)
   ATP + L-aspartate + 1.2237e-06 prot_A0A1G4M847 → 4-phospho-L-aspartate + ADP  (cytoplasm)
   Genes: HOM3

13. aspartate-semialdehyde dehydrogenase, EC 1.2.1.11
   4-phospho-L-aspartate + H+ + NADPH → L-aspartate 4-semialdehyde + NADP(+) + phosphate  (cytoplasm)
   Genes: HOM2

14. homoserine dehydrogenase (NADH), EC 1.1.1.3
   H+ + L-aspartate 4-semialdehyde + NADH → L-homoserine + NAD  (cytoplasm)
   Genes: HOM6

15. homoserine dehydrogenase (NADP), EC 1.1.1.3
   H+ + L-aspartate 4-semialdehyde + NADPH → L-homoserine + NADP(+)  (cytoplasm)
   Genes: HOM6

16. 2-aminoadipate transaminase, EC 2.6.1.39, 2.6.1.57, 2.6.1.7
   2-oxoadipic acid + L-glutamate → 2-oxoglutarate + L-2-aminoadipate  (cytoplasm)
   Genes: YER152C or ARO8 or BNA3

17. phenylalanine transaminase, EC 2.6.1.39, 2.6.1.57
   2-oxoglutarate + L-phenylalanine → keto-phenylpyruvate + L-glutamate  (cytoplasm)
   Genes: ARO8

18. phenylalanine transaminase (reversible), EC 2.6.1.39, 2.6.1.57
   keto-phenylpyruvate + L-glutamate → 2-oxoglutarate + L-phenylalanine  (cytoplasm)
   Genes: ARO8

19. tryptophan transaminase, EC 2.6.1.39, 2.6.1.57
   2-oxoglutarate + L-tryptophan → indole-3-pyruvate + L-glutamate  (cytoplasm)
   Genes: ARO8

20. saccharopine dehydrogenase (NADP, L-glutamate forming), EC 1.5.1.10
   H+ + L-allysine + L-glutamate + NADPH → H2O + L-saccharopine + NADP(+)  (cytoplasm)
   Genes: LYS9

21. saccharopine dehydrogenase (NAD, L-lysine forming) (No1)
   H2O + L-saccharopine + NAD + 1.4775e-05 prot_A0A1G4MAH1 → 2-oxoglutarate + H+ + L-lysine + NADH  (cytoplasm)
   Genes: LYS1

22. 2-aminoadipate transaminase (reversible), EC 2.6.1.39, 2.6.1.57, 2.6.1.7
   2-oxoglutarate + L-2-aminoadipate → 2-oxoadipic acid + L-glutamate  (cytoplasm)
   Genes: YER152C or ARO8 or BNA3

23. tyrosine transaminase, EC 2.6.1.39, 2.6.1.57
   3-(4-hydroxyphenyl)pyruvate + L-glutamate → 2-oxoglutarate + L-tyrosine  (cytoplasm)
   Genes: ARO8

24. tyrosine transaminase (reversible), EC 2.6.1.39, 2.6.1.57
   2-oxoglutarate + L-tyrosine → 3-(4-hydroxyphenyl)pyruvate + L-glutamate  (cytoplasm)
   Genes: ARO8

Genes: YER152C, ARO8, BNA3, HOM2, LYS21, LYS20, LYS12, HOM6, LYS9, LYS4, HOM3, ACO2, LYS1

Subsystem: Lysine biosynthesis